MapMan bin: Amino acid metabolism > degradation > arginine > urease accessory protein activities > urease accessory protein (ureG)
Species: Selaginella moellendorffii
Database: MapMan bin assignment (PLAZA 5.0)
Identifier: 4.2.1.3.3
Parent bin: Amino acid metabolism > degradation > arginine > urease accessory protein activities

Genes assigned to this bin (1):
- SMO353G0068
